Glyoxylate cycle in Tilletiopsis washingtonensis

Class: Carbohydrate metabolism. Proteins placed by automatic annotation (unreviewed entries).

Sub-pathway: (S)-malate from isocitrate
Step 2 of 2: malate synthase (EC 2.3.3.9). Genes: FA09DRAFT_320015 (A0A316ZA48)
  glyoxylate + acetyl-CoA + H2O = (S)-malate + CoA + H(+) [RHEA:18181]
